Urea degradation in Pseudomonas sihuiensis

Class: Nitrogen metabolism. Proteins placed by automatic annotation (unreviewed entries).

Sub-pathway: CO(2) and NH(3) from urea (urease route)
Step 1 of 1: urease (EC 3.5.1.5). Genes: ureC (SAMN05216363_4663, A0A1H2N4A5), ureB (SAMN05216363_4664, A0A1H2N4V1), ureA (SAMN05216363_4667, A0A1H2N4W9)
  urea + 2 H2O + H(+) = hydrogencarbonate + 2 NH4(+) [RHEA:20557]
